Organism: Nonomuraea dietziae. Proteins placed by automatic annotation (unreviewed entries).

Sub-pathway: L-histidine from 5-phospho-alpha-D-ribose 1-diphosphate
Step 1 of 9: ATP phosphoribosyltransferase (EC 2.4.2.17). Genes: hisG (FHR33_009483, A0A7W5YDJ5)
  1-(5-phospho-beta-D-ribosyl)-ATP + diphosphate = 5-phospho-alpha-D-ribose 1-diphosphate + ATP [RHEA:18473]
Step 2 of 9: phosphoribosyl-ATP diphosphatase (EC 3.6.1.31). Genes: hisE (FHR33_009484, A0A7W5YT73)
  1-(5-phospho-beta-D-ribosyl)-ATP + H2O = 1-(5-phospho-beta-D-ribosyl)-5'-AMP + diphosphate + H(+) [RHEA:22828]
Step 3 of 9: phosphoribosyl-AMP cyclohydrolase (EC 3.5.4.19); phosphoribosyl-ATP diphosphatase (EC 3.6.1.31). Genes: hisI (FHR33_008119, A0A7W5VIK8)
  1-(5-phospho-beta-D-ribosyl)-5'-AMP + H2O = 1-(5-phospho-beta-D-ribosyl)-5-[(5-phospho-beta-D-ribosylamino)methylideneamino]imidazole-4-carboxamide [RHEA:20049]
  1-(5-phospho-beta-D-ribosyl)-ATP + H2O = 1-(5-phospho-beta-D-ribosyl)-5'-AMP + diphosphate + H(+) [RHEA:22828]
Step 4 of 9: 1-(5-phosphoribosyl)-5-[(5-phosphoribosylamino)methylideneamino]imidazole-4-carboxamide isomerase (EC 5.3.1.16). Genes: hisA (FHR33_008112, A0A7W5V7X8)
  1-(5-phospho-beta-D-ribosyl)-5-[(5-phospho-beta-D-ribosylamino)methylideneamino]imidazole-4-carboxamide = 5-[(5-phospho-1-deoxy-D-ribulos-1-ylimino)methylamino]-1-(5-phospho-beta-D-ribosyl)imidazole-4-carboxamide [RHEA:15469]
Step 5 of 9: imidazole glycerol-phosphate synthase (EC 4.3.2.10). Genes: hisF (FHR33_008113, A0A7W5VHS8)
  5-[(5-phospho-1-deoxy-D-ribulos-1-ylimino)methylamino]-1-(5-phospho-beta-D-ribosyl)imidazole-4-carboxamide + L-glutamine = D-erythro-1-(imidazol-4-yl)glycerol 3-phosphate + 5-amino-1-(5-phospho-beta-D-ribosyl)imidazole-4-carboxamide + L-glutamate + H(+) [RHEA:24793]
Step 5 of 9: imidazole glycerol-phosphate synthase (EC 4.3.2.10); glutaminase (EC 3.5.1.2). Genes: hisH (FHR33_008110, A0A7W5VIV3)
  5-[(5-phospho-1-deoxy-D-ribulos-1-ylimino)methylamino]-1-(5-phospho-beta-D-ribosyl)imidazole-4-carboxamide + L-glutamine = D-erythro-1-(imidazol-4-yl)glycerol 3-phosphate + 5-amino-1-(5-phospho-beta-D-ribosyl)imidazole-4-carboxamide + L-glutamate + H(+) [RHEA:24793]
  L-glutamine + H2O = L-glutamate + NH4(+) [RHEA:15889]
Step 6 of 9: imidazoleglycerol-phosphate dehydratase (EC 4.2.1.19). Genes: hisB (FHR33_008108, A0A7W5YEX1)
  D-erythro-1-(imidazol-4-yl)glycerol 3-phosphate = 3-(imidazol-4-yl)-2-oxopropyl phosphate + H2O [RHEA:11040]
Step 7 of 9: histidinol-phosphate transaminase (EC 2.6.1.9). Genes: hisC (FHR33_008107, A0A7W5YSE8)
  L-histidinol phosphate + 2-oxoglutarate = 3-(imidazol-4-yl)-2-oxopropyl phosphate + L-glutamate [RHEA:23744]
Step 8 of 9: histidinol-phosphatase (EC 3.1.3.15). Genes: FHR33_006609 (A0A7W5YTI2)
  L-histidinol phosphate + H2O = L-histidinol + phosphate [RHEA:14465]
Step 9 of 9: histidinol dehydrogenase (EC 1.1.1.23). Genes: hisD (FHR33_008106, A0A7W5YCA9)
  L-histidinol + 2 NAD(+) + H2O = L-histidine + 2 NADH + 3 H(+) [RHEA:20641]

Pathway: L-histidine biosynthesis (amino-acid biosynthesis) in Nonomuraea dietziae.
